O-Antigen nucleotide sugar biosynthesis - Streptomyces spongiicola
KEGG pathway sspo00541
Organism: Streptomyces spongiicola (Prokaryotes > Bacteria > Actinomycetota > Streptomyces)
Projected from a reference pathway through KEGG orthologs, so not all of it need apply to this organism.
Class: Metabolism > Glycan biosynthesis and metabolism

The O-antigen is a repetitive glycan polymer with a repeat unit of two to six sugar residues, and comprises the outermost and immunogenic domain of the lipopolysaccharide (map00540). Most of the sugar residues are derived from nucleotide sugars and the genes for their biosynthesis seem to be well conserved among Gram-negative bacterial species. They include UDP-sugars synthesized from Glc-1P via UDP-Glc or from GlcNAc-1P via UDP-GlcNAc, GDP-sugars synthesized from Fru-6P via GDP-Man, and dTDP-sugars and CDP-sugars synthesized from Glc-1P via dTDP-Glc and CDP-Glc, respectively. CMP-sugars are also synthesized from UDP-GlcNAc. The O-antigen nucleotide sugar biosynthesis genes often form gene clusters with glycosyltransferase genes and other processing genes such as for translocation and polymerization.

[dTDP-L-Rha biosynthesis, Glc-1P => dTDP-L-Rha (module M00793, complete in this genome)]
1) D-Glucose 1-phosphate => dTDP-glucose. dTTP + D-Glucose 1-phosphate <=> Diphosphate + dTDP-glucose (R02328, EC 2.7.7.24). Catalysed by glucose-1-phosphate thymidylyltransferase: rfbA (DDQ41_16745), DDQ41_30715, DDQ41_30830.
2) dTDP-glucose => dTDP-4-oxo-6-deoxy-D-glucose. dTDP-glucose <=> dTDP-4-oxo-6-deoxy-D-glucose + H2O (R06513, EC 4.2.1.46). Catalysed by dTDP-glucose 4,6-dehydratase: rfbB (DDQ41_16760), rfbB (DDQ41_30720), rfbB (DDQ41_30835).
3) dTDP-4-oxo-6-deoxy-D-glucose <=> dTDP-4-dehydro-beta-L-rhamnose (R06514, EC 5.1.3.13). Catalysed by dTDP-4-dehydrorhamnose 3,5-epimerase: rfbC (DDQ41_16750).
4) dTDP-4-dehydro-beta-L-rhamnose => dTDP-L-rhamnose. dTDP-L-rhamnose + NADP+ <=> dTDP-4-dehydro-beta-L-rhamnose + NADPH + H+ (R02777, EC 1.1.1.133). Catalysed by dTDP-4-dehydrorhamnose reductase: rfbD (DDQ41_16765).

[UDP-GalNAcA biosynthesis, UDP-GlcNAc => UDP-GalNAcA (module M01036, partly present)]
1) UDP-N-acetyl-alpha-D-glucosamine => UDP-N-acetyl-2-amino-2-deoxy-D-glucuronate. UDP-N-acetyl-alpha-D-glucosamine + 2 NAD+ + H2O <=> UDP-N-acetyl-2-amino-2-deoxy-D-glucuronate + 2 NADH + 2 H+ (R00421, EC 1.1.1.136). Catalysed by UDP-N-acetyl-D-glucosamine dehydrogenase: DDQ41_04380, DDQ41_19300.
2) UDP-N-acetyl-2-amino-2-deoxy-D-glucuronate <=> UDP-N-acetyl-D-galactosaminuronic acid (R08706, EC 5.1.3.45). Catalysed by UDP-N-acetylglucosamine/UDP-N-acetyl-alpha-D-glucosaminouronate 4-epimerase: DDQ41_04385.
3) From the substrate of step 1: UDP-N-acetyl-alpha-D-glucosamine <=> UDP-N-acetyl-D-galactosamine (R00418, EC 5.1.3.7). Catalysed by UDP-N-acetylglucosamine/UDP-N-acetyl-alpha-D-glucosaminouronate 4-epimerase: DDQ41_04385.
4) UDP-N-acetyl-D-galactosamine => UDP-N-acetyl-D-galactosaminuronic acid. Reaction R06894. No gene is listed for this step.

[Further reactions]
  UDP-glucose => UDP-glucuronate. UDP-glucose + H2O + 2 NAD+ <=> UDP-glucuronate + 2 NADH + 2 H+ (R00286, EC 1.1.1.22). Catalysed by UDPglucose 6-dehydrogenase: DDQ41_08800.
  N-Acetyl-D-mannosamine 6-phosphate <=> N-Acetylneuraminate 9-phosphate. N-Acetylneuraminate 9-phosphate + Orthophosphate <=> N-Acetyl-D-mannosamine 6-phosphate + Phosphoenolpyruvate + H2O (R04435, EC 2.5.1.56). Catalysed by N-acetylneuraminate synthase: DDQ41_21630.
  UDP-2-acetamido-3-amino-2,3-dideoxy-alpha-D-glucuronate => UDP-2,3-diacetamido-2,3-dideoxy-alpha-D-glucuronate. Acetyl-CoA + UDP-2-acetamido-3-amino-2,3-dideoxy-alpha-D-glucuronate <=> CoA + UDP-2,3-diacetamido-2,3-dideoxy-alpha-D-glucuronate (R10100, EC 2.3.1.201). Catalysed by UDP-2-acetamido-3-amino-2,3-dideoxy-glucuronate N-acetyltransferase: DDQ41_06590.
  N-Acetyl-D-mannosamine => N-Acetylneuraminate. N-Acetylneuraminate + Orthophosphate <=> N-Acetyl-D-mannosamine + Phosphoenolpyruvate + H2O (R01804, EC 2.5.1.56). Catalysed by N-acetylneuraminate synthase: DDQ41_21630.
  UDP-N-acetyl-alpha-D-glucosamine <=> UDP-N-acetyl-D-mannosamine (R00420, EC 5.1.3.14). Catalysed by UDP-N-acetylglucosamine 2-epimerase (non-hydrolysing): DDQ41_06600.
  D-Glucose 1-phosphate <=> UDP-glucose. UTP + D-Glucose 1-phosphate <=> Diphosphate + UDP-glucose (R00289, EC 2.7.7.9). Catalysed by UTP--glucose-1-phosphate uridylyltransferase: galU (DDQ41_12005).
  N-Acetyl-alpha-D-glucosamine 1-phosphate => UDP-N-acetyl-alpha-D-glucosamine. UTP + N-Acetyl-alpha-D-glucosamine 1-phosphate <=> Diphosphate + UDP-N-acetyl-alpha-D-glucosamine (R00416, EC 2.7.7.23). Catalysed by bifunctional UDP-N-acetylglucosamine pyrophosphorylase / glucosamine-1-phosphate N-acetyltransferase: glmU (DDQ41_11585).

[Other genes on the map]
  galE (DDQ41_06615): UDP-glucose 4-epimerase GalE [K01784; EC 5.1.3.2]
  galE (DDQ41_11660): UDP-glucose 4-epimerase GalE [K01784; EC 5.1.3.2]
  DDQ41_18200: NAD-dependent dehydratase [K01784; EC 5.1.3.2]
  galE (DDQ41_28460): UDP-glucose 4-epimerase GalE [K01784; EC 5.1.3.2]
  manA (DDQ41_08655): mannose-6-phosphate isomerase, class I [K01809; EC 5.3.1.8]
  DDQ41_08670: phosphomannomutase/phosphoglucomutase [K01840; EC 5.4.2.8]
  DDQ41_21790: phosphomannomutase [K01840; EC 5.4.2.8]

[Compounds on the reference map, across all species]
UDP-glucose; UDP-N-acetyl-alpha-D-glucosamine; UDP-alpha-D-galactose; D-Fructose 6-phosphate; GDP-mannose; D-Glucose 1-phosphate; CMP-N-acetylneuraminate; UDP-glucuronate; UDP-N-acetyl-D-galactosamine; N-Acetylneuraminate; D-Mannose 6-phosphate; GDP-L-fucose; CDP-glucose; UDP-D-galacturonate; D-Mannose 1-phosphate; N-Acetyl-D-mannosamine; dTDP-4-dehydro-beta-L-rhamnose; dTDP-glucose; UDP-N-acetyl-D-mannosamine; CDP-4-dehydro-6-deoxy-D-glucose; GDP-4-dehydro-6-deoxy-D-mannose; CDP-abequose; UDP-L-iduronate; GDP-6-deoxy-D-talose; GDP-6-deoxy-D-mannose; dTDP-6-deoxy-beta-L-talose; dTDP-L-rhamnose; CDP-3,6-dideoxy-D-glucose; CDP-3,6-dideoxy-D-mannose; UDP-alpha-D-galactofuranose; dTDP-4-amino-4,6-dideoxy-D-glucose; CDP-4-dehydro-3,6-dideoxy-D-glucose; dTDP-4-amino-4,6-dideoxy-D-galactose; N-Acetyl-alpha-D-glucosamine 1-phosphate; UDP-N-acetyl-2-amino-2-deoxy-D-glucuronate; UDP-2-acetamido-4-dehydro-2,6-dideoxyglucose; UDP-2-acetamido-4-amino-2,4,6-trideoxy-alpha-D-glucose; dTDP-4-acetamido-4,6-dideoxy-D-glucose; UDP-N-acetyl-D-mannosaminouronate; dTDP-D-fucose; dTDP-4-oxo-6-deoxy-D-glucose; dTDP-3-oxo-6-deoxy-D-glucose; dTDP-3-amino-3,6-dideoxy-D-glucose; UDP-N-acetyl-D-galactosaminuronic acid; CDP-4-dehydro-3,6-dideoxy-D-glucose epimer; CDP-ascarylose; UDP-2,3-diacetamido-2,3-dideoxy-alpha-D-glucuronate; UDP-2,3-diacetamido-2,3-dideoxy-alpha-D-mannuronate; UDP-2-acetamido-2,6-dideoxy-beta-L-arabino-hexos-4-ulose; dTDP-3-amino-3,6-dideoxy-alpha-D-galactopyranose; dTDP-3-dehydro-6-deoxy-alpha-D-galactopyranose; UDP-4-amino-4,6-dideoxy-N-acetyl-beta-L-altrosamine; UDP-2,4-bis(acetamido)-2,4,6-trideoxy-beta-L-altropyranose; 2,4-Bis(acetamido)-2,4,6-trideoxy-beta-L-altropyranose; Pseudaminic acid; CMP-pseudaminic acid; dTDP-3-acetamido-3,6-dideoxy-alpha-D-galactopyranose; UDP-2-acetamido-3-amino-2,3-dideoxy-alpha-D-glucuronate; UDP-2-acetamido-2-deoxy-alpha-D-ribo-hex-3-uluronate; dTDP-4-acetamido-4,6-dideoxy-alpha-D-galactose; GDP-4-dehydro-3,6-dideoxy-alpha-D-mannose; GDP-beta-L-colitose; GDP-4-amino-4,6-dideoxy-alpha-D-mannose; GDP-4-acetamido-4,6-dideoxy-alpha-D-mannose; dTDP-alpha-D-fucofuranose; UDP-2-acetamido-2,6-dideoxy-beta-L-talose; UDP-2-acetamido-2,6-dideoxy-beta-L-lyxo-4-hexulose; UDP-N-acetyl-beta-L-fucosamine; UDP-2-acetamido-2-deoxy-alpha-D-galacturonamide; UDP-2,3-dideoxy-2-acetamido-3-acetamidino-alpha-D-mannuronic acid; UDP-2-acetamido-4-(D-alanylamino)-2,4,6-trideoxy-alpha-D-glucopyranose; UDP-2-acetamido-4-(D-alanylamino)-2,4,6-trideoxy-alpha-D-mannopyranose; 2-Acetamido-4-(D-alanylamino)-2,4,6-trideoxy-D-mannopyranose; 5-N-Acetyl-7-N-(D-alanyl)-legionaminic acid; CMP-5-N-acetyl-7-N-(D-alanyl)-legionaminic acid; UDP-2,4-diacetamido-2,4,6-trideoxy-beta-L-idose; UDP-2,4-diacetamido-2,4,6-trideoxy-beta-L-gulose; 2,4-Diacetamido-2,4,6-trideoxy-beta-L-gulose; 5,7-Diacetamido-3,5,7,9-tetradeoxy-L-glycero-D-galacto-non-2-ulosonic acid; CMP-5,7-diacetamido-3,5,7,9-tetradeoxy-L-glycero-D-galacto-non-2-ulosonic acid; dTDP-3-acetamido-3,6-dideoxy-alpha-D-glucose; UDP-2-acetamido-2,6-dideoxy-beta-L-mannose; UDP-2-acetamido-2,6-dideoxy-beta-L-glucose; UDP-2-acetamido-2,6-dideoxy-alpha-D-galactose; UDP-2-acetamido-2,6-dideoxy-alpha-D-glucose; UDP-2,6-dideoxy-2-acetamidino-beta-L-galactose; UDP-4-amino-4,6-dideoxy-N-acetyl-beta-L-idosamine; GDP-N-formyl-alpha-D-perosamine; UDP-2-acetamido-4-amino-2,4,6-trideoxy-D-galactose; UDP-2-acetamido-2-deoxy-L-altruronic acid

[Modules complete in this genome]
  dTDP-L-Rha biosynthesis, Glc-1P => dTDP-L-Rha (M00793)

[Related pathways]
  Amino sugar and nucleotide sugar metabolism
